A KEGG organism pathway
Organism: Paraflavitalea soli (Prokaryotes > Bacteria > Bacteroidota > Paraflavitalea)
Genes are placed on KEGG's reference pathway by orthology. The organism may not use every step.

Genes:
  mutS (D3H65_31445): DNA mismatch repair protein MutS [K03555]
  D3H65_03590: DNA mismatch repair protein [K03555]
  D3H65_03595: DNA mismatch repair protein [K03555]
  D3H65_06820: DNA mismatch repair protein [K03555]
  D3H65_06825: DNA mismatch repair protein [K03555]
  D3H65_27445: DNA mismatch repair protein MutS [K03555]
  D3H65_03560: DNA mismatch repair protein MutS [K07456]
  mutL (D3H65_24780): DNA mismatch repair endonuclease MutL [K03572]
  D3H65_23335: ATP-dependent DNA helicase [K03657; EC 5.6.2.4]
  D3H65_01315: ATP-dependent helicase [K03657; EC 5.6.2.4]
  xseA (D3H65_31560): exodeoxyribonuclease VII large subunit [K03601; EC 3.1.11.6]
  xseB (D3H65_31555): exodeoxyribonuclease VII small subunit [K03602; EC 3.1.11.6]
  recJ (D3H65_18415): single-stranded-DNA-specific exonuclease RecJ [K07462; EC 3.1.-.-]
  ssb (D3H65_07510): single-stranded DNA-binding protein [K03111]
  D3H65_04960: single-stranded DNA-binding protein [K03111]
  D3H65_20915: single-stranded DNA-binding protein [K03111]
  ssb (D3H65_17955): single-stranded DNA-binding protein [K03111]
  D3H65_03435: DNA polymerase III subunit alpha [K02337; EC 2.7.7.7]
  dnaN (D3H65_22920): DNA polymerase III subunit beta [K02338; EC 2.7.7.7]
  D3H65_27560: DNA polymerase III subunit gamma/tau [K02343; EC 2.7.7.7]
  holA (D3H65_13805): DNA polymerase III subunit delta [K02340; EC 2.7.7.7]
  D3H65_20970: hypothetical protein [K02341; EC 2.7.7.7]
  D3H65_08335: DNA polymerase III subunit epsilon [K02342; EC 2.7.7.7]
  D3H65_14455: 3'-5' exonuclease [K02342; EC 2.7.7.7]
  ligA (D3H65_24280): NAD-dependent DNA ligase LigA [K01972; EC 6.5.1.2]

Name of this pathway: Mismatch repair - Paraflavitalea soli
KEGG pathway pseg03430
Class: Genetic Information Processing > Replication and repair

DNA mismatch repair (MMR) is a highly conserved biological pathway that plays a key role in maintaining genomic stability. MMR corrects DNA mismatches generated during DNA replication, thereby preventing mutations from becoming permanent in dividing cells. MMR also suppresses homologous recombination and was recently shown to play a role in DNA damage signaling. Defects in MMR are associated with genome-wide instability, predisposition to certain types of cancer including HNPCC, resistance to certain chemotherapeutic agents, and abnormalities in meiosis and sterility in mammalian systems. The Escherichia coli MMR pathway has been extensively studied and is well characterized. In E. coli, the mismatch-activated MutS-MutL-ATP complex licenses MutH to incise the nearest unmethylated GATC sequence. UvrD and an exonuclease generate a gap. This gap is filled by pol III and DNA ligase. The GATC sites are then methylated by Dam. Several human MMR proteins have been identified based on their homology to E. coli MMR proteins. These include human homologs of MutS and MutL. Although E. coli MutS and MutL proteins are homodimers, human MutS and MutL homologs are heterodimers. The role of hemimethylated dGATC sites as a signal for strand discrimination is not conserved from E. coli to human. Human MMR is presumed to be nick-directed in vivo, and is thought to discriminate daughter and template strands using a strand-specific nick.
